MET promotes cell motility

Organism: Rattus norvegicus
Source: Reactome R-RNO-8875878

Inferred computationally, by protein orthology, from the curated human pathway; names of forms and residue numbers follow that pathway's proteins.

Evidence (PubMed): 24518591, 12006644, 8384622, 11478803, 10521801, 10753869, 16782899, 16849525, 24814316

Part of: Signaling by MET
Sub-pathways:
- MET interacts with TNS proteins
- MET activates PTK2 signaling
- MET activates RAP1 and RAC1

Participating genes (sub-pathways included) (20): Crk, Crkl, Dock7, Gab1, Grb2, Hgf, Itga2, Itga3, Itgb1, Lama4, Megf11, Met, Ptk2, Rac1, Rap1a, Rap1b, Rapgef1, Src, Tns3, Tns4